MapMan bin: Vesicle trafficking > endocytic trafficking > ESCRT-mediated sorting > ESCRT-III complex > component VPS32/SNF7
Species: Zostera marina
Database: MapMan bin assignment (PLAZA 5.0)
Identifier: 22.4.1.3.2
Parent bin: Vesicle trafficking > endocytic trafficking > ESCRT-mediated sorting > ESCRT-III complex

Genes assigned to this bin (3):
- Zosma04g25040
- Zosma03g25700
- Zosma06g13310
